AGORA2 Klebsiella aerogenes CAV1320: Fatty acid synthesis (part 2 of 2)
Organism: Klebsiella aerogenes CAV1320
127 reactions and 17 genes.
Reactions are grouped by the subsystem they have in other AGORA2 strains.

reaction | equation | compartment | EC | gene rule | PMID
11-methyl-3-hydroxy-dodecanoyl-ACP hydro-lyase | 11-methyl-3-hydroxy-dodecanoyl-ACP → 11-methyl-trans-dodec-2-enoyl-ACP + Water | cytoplasm | 4.2.1.59 | - | -
11-methyl-trans-dodec-2-enoyl-ACPNAD+ oxidoreductase (A-specific) | 11-methyl-trans-dodec-2-enoyl-ACP + proton + Nicotinamide adenine dinucleotide - reduced → 11-methyl-dodecanoyl-ACP + Nicotinamide adenine dinucleotide | cytoplasm | 1.3.1.9 | Klebsiella_aerogenes_CAV1320__.RAST.CDS.341 | -
4-methyl-3-oxo-hexanoyl-ACPmalonyl-[acyl-carrier-protein] C-acyltransferase (decarboxylating) | 2-methylbutanoyl-ACP,2-methylbutyryl-ACP + proton + Malonyl-[acyl-carrier protein] → 4-methyl-3-oxo-hexanoyl-ACP + acyl carrier protein + Carbon dioxide | cytoplasm | 2.3.1.41 | Klebsiella_aerogenes_CAV1320__.RAST.CDS.1310 and (Klebsiella_aerogenes_CAV1320__.RAST.CDS.1306 or Klebsiella_aerogenes_CAV1320__.RAST.CDS.2051) | -
4-methyl-3-oxo-hexanoyl-ACPNADP+ oxidoreductase | 4-methyl-3-oxo-hexanoyl-ACP + proton + Nicotinamide adenine dinucleotide phosphate - reduced ⇌ 4-methyl-3-hydroxy-hexanoyl-ACP + Nicotinamide adenine dinucleotide phosphate | cytoplasm | 1.1.1.100 | Klebsiella_aerogenes_CAV1320__.RAST.CDS.2055 or Klebsiella_aerogenes_CAV1320__.RAST.CDS.1870 or Klebsiella_aerogenes_CAV1320__.RAST.CDS.4060 or Klebsiella_aerogenes_CAV1320__.RAST.CDS.597 or Klebsiella_aerogenes_CAV1320__.RAST.CDS.1308 or Klebsiella_aerogenes_CAV1320__.RAST.CDS.1097 or Klebsiella_aerogenes_CAV1320__.RAST.CDS.844 or Klebsiella_aerogenes_CAV1320__.RAST.CDS.2190 | -
4-methyl-3-hydroxy-hexanoyl-ACP hydro-lyase | 4-methyl-3-hydroxy-hexanoyl-ACP → 4-methyl-trans-hex-2-enoyl-ACP + Water | cytoplasm | 4.2.1.59 | - | -
4-methyl-trans-hex-2-enoyl-ACPNAD+ oxidoreductase (A-specific) | 4-methyl-trans-hex-2-enoyl-ACP + proton + Nicotinamide adenine dinucleotide - reduced → 4-methyl-hexanoyl-ACP + Nicotinamide adenine dinucleotide | cytoplasm | 1.3.1.9 | Klebsiella_aerogenes_CAV1320__.RAST.CDS.341 | -
4-methyl-hexanoyl-ACPmalonyl-[acyl-carrier-protein] C-acyltransferase (decarboxylating) | 4-methyl-hexanoyl-ACP + proton + Malonyl-[acyl-carrier protein] → 6-methyl-3-oxo-octanoyl-ACP + acyl carrier protein + Carbon dioxide | cytoplasm | 2.3.1.41 | Klebsiella_aerogenes_CAV1320__.RAST.CDS.1310 and (Klebsiella_aerogenes_CAV1320__.RAST.CDS.1306 or Klebsiella_aerogenes_CAV1320__.RAST.CDS.2051) | -
6-methyl-3-oxo-octanoyl-ACPNADP+ oxidoreductase | 6-methyl-3-oxo-octanoyl-ACP + proton + Nicotinamide adenine dinucleotide phosphate - reduced ⇌ 6-methyl-3-hydroxy-octanoyl-ACP + Nicotinamide adenine dinucleotide phosphate | cytoplasm | 1.1.1.100 | Klebsiella_aerogenes_CAV1320__.RAST.CDS.1308 or Klebsiella_aerogenes_CAV1320__.RAST.CDS.1097 or Klebsiella_aerogenes_CAV1320__.RAST.CDS.844 or Klebsiella_aerogenes_CAV1320__.RAST.CDS.2190 or Klebsiella_aerogenes_CAV1320__.RAST.CDS.2055 or Klebsiella_aerogenes_CAV1320__.RAST.CDS.1870 or Klebsiella_aerogenes_CAV1320__.RAST.CDS.597 or Klebsiella_aerogenes_CAV1320__.RAST.CDS.4060 | -
6-methyl-3-hydroxy-octanoyl-ACP hydro-lyase | 6-methyl-3-hydroxy-octanoyl-ACP → 6-methyl-trans-oct-2-enoyl-ACP + Water | cytoplasm | 4.2.1.59 | - | -
6-methyl-trans-oct-2-enoyl-ACPNAD+ oxidoreductase (A-specific) | 6-methyl-trans-oct-2-enoyl-ACP + proton + Nicotinamide adenine dinucleotide - reduced → 6-methyl-octanoyl-ACP + Nicotinamide adenine dinucleotide | cytoplasm | 1.3.1.9 | Klebsiella_aerogenes_CAV1320__.RAST.CDS.341 | -
6-methyl-octanoyl-ACPmalonyl-[acyl-carrier-protein] C-acyltransferase (decarboxylating) | 6-methyl-octanoyl-ACP + proton + Malonyl-[acyl-carrier protein] → 8-methyl-3-oxo-decanoyl-ACP + acyl carrier protein + Carbon dioxide | cytoplasm | 2.3.1.41 | (Klebsiella_aerogenes_CAV1320__.RAST.CDS.2051 or Klebsiella_aerogenes_CAV1320__.RAST.CDS.1306) and Klebsiella_aerogenes_CAV1320__.RAST.CDS.1310 | -
8-methyl-3-oxo-decanoyl-ACPNADP+ oxidoreductase | 8-methyl-3-oxo-decanoyl-ACP + proton + Nicotinamide adenine dinucleotide phosphate - reduced ⇌ 8-methyl-3-hydroxy-decanoyl-ACP + Nicotinamide adenine dinucleotide phosphate | cytoplasm | 1.1.1.100 | Klebsiella_aerogenes_CAV1320__.RAST.CDS.1308 or Klebsiella_aerogenes_CAV1320__.RAST.CDS.1097 or Klebsiella_aerogenes_CAV1320__.RAST.CDS.844 or Klebsiella_aerogenes_CAV1320__.RAST.CDS.2190 or Klebsiella_aerogenes_CAV1320__.RAST.CDS.4060 or Klebsiella_aerogenes_CAV1320__.RAST.CDS.597 or Klebsiella_aerogenes_CAV1320__.RAST.CDS.1870 or Klebsiella_aerogenes_CAV1320__.RAST.CDS.2055 | -
8-methyl-3-hydroxy-decanoyl-ACP hydro-lyase | 8-methyl-3-hydroxy-decanoyl-ACP → 8-methyl-trans-dec-2-enoyl-ACP + Water | cytoplasm | 4.2.1.59 | - | -
8-methyl-trans-dec-2-enoyl-ACPNAD+ oxidoreductase (A-specific) | 8-methyl-trans-dec-2-enoyl-ACP + proton + Nicotinamide adenine dinucleotide - reduced → 8-methyl-decanoyl-ACP + Nicotinamide adenine dinucleotide | cytoplasm | 1.3.1.9 | Klebsiella_aerogenes_CAV1320__.RAST.CDS.341 | -
8-methyl-decanoyl-ACPmalonyl-[acyl-carrier-protein] C-acyltransferase (decarboxylating) | 8-methyl-decanoyl-ACP + proton + Malonyl-[acyl-carrier protein] → 10-methyl-3-oxo-dodecanoyl-ACP + acyl carrier protein + Carbon dioxide | cytoplasm | 2.3.1.41 | Klebsiella_aerogenes_CAV1320__.RAST.CDS.1310 and (Klebsiella_aerogenes_CAV1320__.RAST.CDS.1306 or Klebsiella_aerogenes_CAV1320__.RAST.CDS.2051) | -
10-methyl-3-oxo-dodecanoyl-ACPNADP+ oxidoreductase | 10-methyl-3-oxo-dodecanoyl-ACP + proton + Nicotinamide adenine dinucleotide phosphate - reduced ⇌ 10-methyl-3-hydroxy-dodecanoyl-ACP + Nicotinamide adenine dinucleotide phosphate | cytoplasm | 1.1.1.100 | Klebsiella_aerogenes_CAV1320__.RAST.CDS.2190 or Klebsiella_aerogenes_CAV1320__.RAST.CDS.1308 or Klebsiella_aerogenes_CAV1320__.RAST.CDS.1097 or Klebsiella_aerogenes_CAV1320__.RAST.CDS.844 or Klebsiella_aerogenes_CAV1320__.RAST.CDS.4060 or Klebsiella_aerogenes_CAV1320__.RAST.CDS.597 or Klebsiella_aerogenes_CAV1320__.RAST.CDS.2055 or Klebsiella_aerogenes_CAV1320__.RAST.CDS.1870 | -
10-methyl-3-hydroxy-dodecanoyl-ACP hydro-lyase | 10-methyl-3-hydroxy-dodecanoyl-ACP → 10-methyl-trans-dodec-2-enoyl-ACP + Water | cytoplasm | 4.2.1.59 | - | -
10-methyl-trans-dodec-2-enoyl-ACPNAD+ oxidoreductase (A-specific) | 10-methyl-trans-dodec-2-enoyl-ACP + proton + Nicotinamide adenine dinucleotide - reduced → 10-methyl-dodecanoyl-ACP + Nicotinamide adenine dinucleotide | cytoplasm | 1.3.1.9 | Klebsiella_aerogenes_CAV1320__.RAST.CDS.341 | -
4-methyl-pentanoyl-ACPmalonyl-[acyl-carrier-protein] C-acyltransferase (decarboxylating) | 4-methyl-pentanoyl-ACP + proton + Malonyl-[acyl-carrier protein] → 6-methyl-3-oxo-heptanoyl-ACP + acyl carrier protein + Carbon dioxide | cytoplasm | 2.3.1.41 | (Klebsiella_aerogenes_CAV1320__.RAST.CDS.1306 or Klebsiella_aerogenes_CAV1320__.RAST.CDS.2051) and Klebsiella_aerogenes_CAV1320__.RAST.CDS.1310 | -
6-methyl-3-oxo-heptanoyl-ACPNADP+ oxidoreductase | 6-methyl-3-oxo-heptanoyl-ACP + proton + Nicotinamide adenine dinucleotide phosphate - reduced ⇌ 6-methyl-3-hydroxy-heptanoyl-ACP + Nicotinamide adenine dinucleotide phosphate | cytoplasm | 1.1.1.100 | Klebsiella_aerogenes_CAV1320__.RAST.CDS.2190 or Klebsiella_aerogenes_CAV1320__.RAST.CDS.1308 or Klebsiella_aerogenes_CAV1320__.RAST.CDS.1097 or Klebsiella_aerogenes_CAV1320__.RAST.CDS.844 or Klebsiella_aerogenes_CAV1320__.RAST.CDS.4060 or Klebsiella_aerogenes_CAV1320__.RAST.CDS.597 or Klebsiella_aerogenes_CAV1320__.RAST.CDS.2055 or Klebsiella_aerogenes_CAV1320__.RAST.CDS.1870 | -
3-oxoacyl-[acyl-carrier-protein] synthase (n-C6:0) | Butyryl-ACP (n-C4:0ACP) + proton + Malonyl-[acyl-carrier protein] → 3-Oxohexanoyl-[acyl-carrier protein] + acyl carrier protein + Carbon dioxide | cytoplasm | 2.3.1.41 | ((Klebsiella_aerogenes_CAV1320__.RAST.CDS.1306 or Klebsiella_aerogenes_CAV1320__.RAST.CDS.2051) and Klebsiella_aerogenes_CAV1320__.RAST.CDS.1310) or Klebsiella_aerogenes_CAV1320__.RAST.CDS.4505 | -
3-oxoacyl-[acyl-carrier-protein] reductase (n-C6:0) | 3-Oxohexanoyl-[acyl-carrier protein] + proton + Nicotinamide adenine dinucleotide phosphate - reduced ⇌ (R)-3-Hydroxyhexanoyl-[acyl-carrier protein] + Nicotinamide adenine dinucleotide phosphate | cytoplasm | 1.1.1.100 | Klebsiella_aerogenes_CAV1320__.RAST.CDS.844 or Klebsiella_aerogenes_CAV1320__.RAST.CDS.1308 or Klebsiella_aerogenes_CAV1320__.RAST.CDS.1097 or Klebsiella_aerogenes_CAV1320__.RAST.CDS.2190 or Klebsiella_aerogenes_CAV1320__.RAST.CDS.597 or Klebsiella_aerogenes_CAV1320__.RAST.CDS.4060 or Klebsiella_aerogenes_CAV1320__.RAST.CDS.2055 or Klebsiella_aerogenes_CAV1320__.RAST.CDS.1870 | -
3-hydroxyacyl-[acyl-carrier-protein] dehydratase (n-C6:0) | (R)-3-Hydroxyhexanoyl-[acyl-carrier protein] → Water + trans-Hex-2-enoyl-[acyl-carrier protein] | cytoplasm | 4.2.1.59 | - | -
enoyl-[acyl-carrier-protein] reductase (NADH) (n-C6:0) | proton + Nicotinamide adenine dinucleotide - reduced + trans-Hex-2-enoyl-[acyl-carrier protein] → Hexanoyl-ACP (n-C6:0ACP) + Nicotinamide adenine dinucleotide | cytoplasm | 1.3.1.9 | Klebsiella_aerogenes_CAV1320__.RAST.CDS.341 | -
3-oxoacyl-[acyl-carrier-protein] synthase (n-C8:0) | proton + Hexanoyl-ACP (n-C6:0ACP) + Malonyl-[acyl-carrier protein] → 3-Oxooctanoyl-[acyl-carrier protein] + acyl carrier protein + Carbon dioxide | cytoplasm | 2.3.1.41 | ((Klebsiella_aerogenes_CAV1320__.RAST.CDS.1306 or Klebsiella_aerogenes_CAV1320__.RAST.CDS.2051) and Klebsiella_aerogenes_CAV1320__.RAST.CDS.1310) or Klebsiella_aerogenes_CAV1320__.RAST.CDS.4505 | -
3-oxoacyl-[acyl-carrier-protein] reductase (n-C8:0) | 3-Oxooctanoyl-[acyl-carrier protein] + proton + Nicotinamide adenine dinucleotide phosphate - reduced ⇌ (R)-3-Hydroxyoctanoyl-[acyl-carrier protein] + Nicotinamide adenine dinucleotide phosphate | cytoplasm | 1.1.1.100 | Klebsiella_aerogenes_CAV1320__.RAST.CDS.2190 or Klebsiella_aerogenes_CAV1320__.RAST.CDS.844 or Klebsiella_aerogenes_CAV1320__.RAST.CDS.1308 or Klebsiella_aerogenes_CAV1320__.RAST.CDS.1097 or Klebsiella_aerogenes_CAV1320__.RAST.CDS.4060 or Klebsiella_aerogenes_CAV1320__.RAST.CDS.597 or Klebsiella_aerogenes_CAV1320__.RAST.CDS.1870 or Klebsiella_aerogenes_CAV1320__.RAST.CDS.2055 | -
3-hydroxyacyl-[acyl-carrier-protein] dehydratase (n-C8:0) | (R)-3-Hydroxyoctanoyl-[acyl-carrier protein] → Water + trans-Oct-2-enoyl-[acyl-carrier protein] | cytoplasm | 4.2.1.59 | - | -
enoyl-[acyl-carrier-protein] reductase (NADH) (n-C8:0) | proton + Nicotinamide adenine dinucleotide - reduced + trans-Oct-2-enoyl-[acyl-carrier protein] → Nicotinamide adenine dinucleotide + Octanoyl-ACP (n-C8:0ACP) | cytoplasm | 1.3.1.9 | Klebsiella_aerogenes_CAV1320__.RAST.CDS.341 | -
6-methyl-heptanoyl-ACPmalonyl-[acyl-carrier-protein] C-acyltransferase (decarboxylating) | 6-methyl-heptanoyl-ACP + proton + Malonyl-[acyl-carrier protein] → 8-methyl-3-oxo-nonanoyl-ACP + acyl carrier protein + Carbon dioxide | cytoplasm | 2.3.1.41 | (Klebsiella_aerogenes_CAV1320__.RAST.CDS.2051 or Klebsiella_aerogenes_CAV1320__.RAST.CDS.1306) and Klebsiella_aerogenes_CAV1320__.RAST.CDS.1310 | -
8-methyl-3-oxo-nonanoyl-ACPNADP+ oxidoreductase | 8-methyl-3-oxo-nonanoyl-ACP + proton + Nicotinamide adenine dinucleotide phosphate - reduced ⇌ 8-methyl-3-hydroxy-nonanoyl-ACP + Nicotinamide adenine dinucleotide phosphate | cytoplasm | 1.1.1.100 | Klebsiella_aerogenes_CAV1320__.RAST.CDS.1308 or Klebsiella_aerogenes_CAV1320__.RAST.CDS.1097 or Klebsiella_aerogenes_CAV1320__.RAST.CDS.844 or Klebsiella_aerogenes_CAV1320__.RAST.CDS.2190 or Klebsiella_aerogenes_CAV1320__.RAST.CDS.597 or Klebsiella_aerogenes_CAV1320__.RAST.CDS.4060 or Klebsiella_aerogenes_CAV1320__.RAST.CDS.2055 or Klebsiella_aerogenes_CAV1320__.RAST.CDS.1870 | -
8-methyl-nonanoyl-ACPmalonyl-[acyl-carrier-protein] C-acyltransferase (decarboxylating) | 8-methyl-nonanoyl-ACP + proton + Malonyl-[acyl-carrier protein] → 10-methyl-3-oxo-undecanoyl-ACP + acyl carrier protein + Carbon dioxide | cytoplasm | 2.3.1.41 | Klebsiella_aerogenes_CAV1320__.RAST.CDS.1310 and (Klebsiella_aerogenes_CAV1320__.RAST.CDS.1306 or Klebsiella_aerogenes_CAV1320__.RAST.CDS.2051) | -
10-methyl-3-oxo-undecanoyl-ACPNADP+ oxidoreductase | 10-methyl-3-oxo-undecanoyl-ACP + proton + Nicotinamide adenine dinucleotide phosphate - reduced ⇌ 10-methyl-3-hydroxy-undecanoyl-ACP + Nicotinamide adenine dinucleotide phosphate | cytoplasm | 1.1.1.100 | Klebsiella_aerogenes_CAV1320__.RAST.CDS.2190 or Klebsiella_aerogenes_CAV1320__.RAST.CDS.1097 or Klebsiella_aerogenes_CAV1320__.RAST.CDS.1308 or Klebsiella_aerogenes_CAV1320__.RAST.CDS.844 or Klebsiella_aerogenes_CAV1320__.RAST.CDS.597 or Klebsiella_aerogenes_CAV1320__.RAST.CDS.4060 or Klebsiella_aerogenes_CAV1320__.RAST.CDS.2055 or Klebsiella_aerogenes_CAV1320__.RAST.CDS.1870 | -
beta-ketoacyl-ACP synthase | Acetyl-ACP + proton + Malonyl-[acyl-carrier protein] → acyl carrier protein + Acetoacetyl-ACP + Carbon dioxide | cytoplasm | 2.3.1.41 | (Klebsiella_aerogenes_CAV1320__.RAST.CDS.1310 and (Klebsiella_aerogenes_CAV1320__.RAST.CDS.2051 or Klebsiella_aerogenes_CAV1320__.RAST.CDS.1306)) or Klebsiella_aerogenes_CAV1320__.RAST.CDS.4505 | -
3-oxoacyl-[acyl-carrier-protein] reductase (n-C4:0) | Acetoacetyl-ACP + proton + Nicotinamide adenine dinucleotide phosphate - reduced ⇌ (3R)-3-Hydroxyacyl-[acyl-carrier protein] + Nicotinamide adenine dinucleotide phosphate | cytoplasm | 1.1.1.100 | Klebsiella_aerogenes_CAV1320__.RAST.CDS.4060 or Klebsiella_aerogenes_CAV1320__.RAST.CDS.597 or Klebsiella_aerogenes_CAV1320__.RAST.CDS.1870 or Klebsiella_aerogenes_CAV1320__.RAST.CDS.2055 or Klebsiella_aerogenes_CAV1320__.RAST.CDS.2190 or Klebsiella_aerogenes_CAV1320__.RAST.CDS.844 or Klebsiella_aerogenes_CAV1320__.RAST.CDS.1308 or Klebsiella_aerogenes_CAV1320__.RAST.CDS.1097 | -
3-hydroxyacyl-[acyl-carrier-protein] dehydratase (n-C4:0) | (3R)-3-Hydroxyacyl-[acyl-carrier protein] → But-2-enoyl-[acyl-carrier protein] + Water | cytoplasm | 4.2.1.59 | - | -
enoyl-[acyl-carrier-protein] reductase (NADH) (n-C4:0) | But-2-enoyl-[acyl-carrier protein] + proton + Nicotinamide adenine dinucleotide - reduced → Butyryl-ACP (n-C4:0ACP) + Nicotinamide adenine dinucleotide | cytoplasm | 1.3.1.9 | Klebsiella_aerogenes_CAV1320__.RAST.CDS.341 | -
12-methyl-trans-tridec-2-enoyl-ACPNAD+ oxidoreductase (A-specific) | 12-methyl-trans-tridec-2-enoyl-ACP + proton + Nicotinamide adenine dinucleotide - reduced → 12-methyl-tridecanoyl-ACP + Nicotinamide adenine dinucleotide | cytoplasm | 1.3.1.9 | Klebsiella_aerogenes_CAV1320__.RAST.CDS.341 | -
14-methyl-trans-pentadec-2-enoyl-ACPNAD+ oxidoreductase (A-specific) | 14-methyl-trans-pentadec-2-enoyl-ACP + proton + Nicotinamide adenine dinucleotide - reduced → 14-methyl-pentadecanoyl-ACP + Nicotinamide adenine dinucleotide | cytoplasm | 1.3.1.9 | Klebsiella_aerogenes_CAV1320__.RAST.CDS.341 | -
4-methyl-trans-pent-2-enoyl-ACPNAD+ oxidoreductase (A-specific) | 4-methyl-trans-pent-2-enoyl-ACP + proton + Nicotinamide adenine dinucleotide - reduced → 4-methyl-pentanoyl-ACP + Nicotinamide adenine dinucleotide | cytoplasm | 1.3.1.9 | Klebsiella_aerogenes_CAV1320__.RAST.CDS.341 | -
6-methyl-trans-hept-2-enoyl-ACPNAD+ oxidoreductase (A-specific) | 6-methyl-trans-hept-2-enoyl-ACP + proton + Nicotinamide adenine dinucleotide - reduced → 6-methyl-heptanoyl-ACP + Nicotinamide adenine dinucleotide | cytoplasm | 1.3.1.9 | Klebsiella_aerogenes_CAV1320__.RAST.CDS.341 | -
8-methyl-trans-non-2-enoyl-ACPNAD+ oxidoreductase (A-specific) | 8-methyl-trans-non-2-enoyl-ACP + proton + Nicotinamide adenine dinucleotide - reduced → 8-methyl-nonanoyl-ACP + Nicotinamide adenine dinucleotide | cytoplasm | 1.3.1.9 | Klebsiella_aerogenes_CAV1320__.RAST.CDS.341 | -
3-hydroxyacyl-CoA dehydratase (3-hydroxyisobutyryl-CoA) | 2-Methylprop-2-enoyl-CoA + Water → (S)-3-Hydroxyisobutyryl-CoA | cytoplasm | 4.2.1.17 | Klebsiella_aerogenes_CAV1320__.RAST.CDS.3040 or Klebsiella_aerogenes_CAV1320__.RAST.CDS.4495 | -
2-Methylprop-2-enoyl-CoA (2-Methylbut-2-enoyl-CoA) | 2-methylcrotonoyl-CoA(4-) + Water ⇌ (2S,3S)-3-hydroxy-2-methylbutanoyl-CoA(4-) | cytoplasm | 4.2.1.17 | Klebsiella_aerogenes_CAV1320__.RAST.CDS.3040 or Klebsiella_aerogenes_CAV1320__.RAST.CDS.4495 | -
3-hydroxyacyl-CoA dehydrogenase (2-Methylacetoacetyl-CoA) | (2S,3S)-3-hydroxy-2-methylbutanoyl-CoA(4-) + Nicotinamide adenine dinucleotide ⇌ 2-methylacetoacetyl-CoA(4-) + proton + Nicotinamide adenine dinucleotide - reduced | cytoplasm | 1.1.1.35 | (Klebsiella_aerogenes_CAV1320__.RAST.CDS.4495 or Klebsiella_aerogenes_CAV1320__.RAST.CDS.1057 or Klebsiella_aerogenes_CAV1320__.RAST.CDS.3040) and unknown gene | -
Fatty-Acid- Coenzyme A Ligase (Tetradecanoate) | ATP + Coenzyme A + tetradecanoate (n-C14:0) → AMP + Diphosphate + Tetradecanoyl-CoA (n-C14:0CoA) | cytoplasm | 6.2.1.3 | Klebsiella_aerogenes_CAV1320__.RAST.CDS.146 | -
C160 Fatty Acid Activation | ATP + Coenzyme A + Hexadecanoate (n-C16:0) → AMP + Palmitoyl-CoA (n-C16:0CoA) + Diphosphate | cytoplasm | 6.2.1.3 | Klebsiella_aerogenes_CAV1320__.RAST.CDS.146 | -
Fatty-Acid- Coenzyme A Ligase (Hexadecenoate) | ATP + Coenzyme A + Hexadecenoate (n-C16:1) ⇌ AMP + Hexadecenoyl-CoA (n-C16:1CoA) + Diphosphate | cytoplasm | - | Klebsiella_aerogenes_CAV1320__.RAST.CDS.146 | -
C180 Fatty Acid Activation | ATP + Coenzyme A + octadecanoate (n-C18:0) → AMP + Diphosphate + Stearoyl-CoA (n-C18:0CoA) | cytoplasm | 6.2.1.3 | Klebsiella_aerogenes_CAV1320__.RAST.CDS.146 | -
C181 Fatty Acid Activation | ATP + Coenzyme A + octadecenoate (n-C18:1) → AMP + Octadecenoyl-CoA (n-C18:1CoA) + Diphosphate | cytoplasm | 6.2.1.3 | Klebsiella_aerogenes_CAV1320__.RAST.CDS.146 | -
fatty-acid--CoA ligase (ANTEISO15) | ATP + Coenzyme A + Fatty acid (Anteiso-C15:0) ⇌ fa4coa,Anteiso-C15:0 CoA Anteisopentadecanoyl-CoA + AMP + Diphosphate | cytoplasm | 6.2.1.3 | Klebsiella_aerogenes_CAV1320__.RAST.CDS.146 | -
fatty-acid--CoA ligase (ANTEISO17) | ATP + Coenzyme A + Fatty acid (Anteiso-C17:0) ⇌ fa12coa,Anteiso-C17:0 CoA Anteisoheptadecanoyl-CoA + AMP + Diphosphate | cytoplasm | 6.2.1.3 | Klebsiella_aerogenes_CAV1320__.RAST.CDS.146 | -
fatty-acid--CoA ligase (ISO14) | ATP + Coenzyme A + Fatty acid (Iso-C14:0) ⇌ AMP + fa1coa,Iso-C14:0 CoA Isotetradecanoyl-CoA + Diphosphate | cytoplasm | 6.2.1.3 | Klebsiella_aerogenes_CAV1320__.RAST.CDS.146 | -
fatty-acid--CoA ligase (ISO15) | ATP + Coenzyme A + Fatty acid (Iso-C15:0) ⇌ AMP + fa3coa,Iso-C15:0 CoA Isopentadecanoyl-CoA + Diphosphate | cytoplasm | 6.2.1.3 | Klebsiella_aerogenes_CAV1320__.RAST.CDS.146 | -
fatty-acid--CoA ligase (ISO16) | ATP + Coenzyme A + Fatty acid (iso-C16:0) ⇌ AMP + fa6coa,Iso-C16:0 CoA Isohexadecanoyl-CoA + Diphosphate | cytoplasm | 6.2.1.3 | Klebsiella_aerogenes_CAV1320__.RAST.CDS.146 | -
fatty-acid--CoA ligase (ISO17) | ATP + Coenzyme A + Fatty acid (Iso-C17:0) ⇌ AMP + fa11coa, Iso-C17:0 CoA Isoheptadecanoyl-CoA + Diphosphate | cytoplasm | 6.2.1.3 | Klebsiella_aerogenes_CAV1320__.RAST.CDS.146 | -
3-hydroxyacyl-CoA dehydrogenase (acetoacetyl-CoA) | Acetoacetyl-CoA + proton + Nicotinamide adenine dinucleotide - reduced ⇌ (S)-3-hydroxybutanoyl-CoA(4-) + Nicotinamide adenine dinucleotide | cytoplasm | 1.1.1.35 | unknown gene and (Klebsiella_aerogenes_CAV1320__.RAST.CDS.3040 or Klebsiella_aerogenes_CAV1320__.RAST.CDS.4495 or Klebsiella_aerogenes_CAV1320__.RAST.CDS.1057) | -
3-hydroxyacyl-CoA dehydratase (3-hydroxybutanoyl-CoA) | (S)-3-hydroxybutanoyl-CoA(4-) ⇌ crotonoyl-CoA(4-) + Water | cytoplasm | 4.2.1.17 | Klebsiella_aerogenes_CAV1320__.RAST.CDS.4495 or Klebsiella_aerogenes_CAV1320__.RAST.CDS.3040 | -
3-hydroxyacyl-CoA dehydrogenase (3-oxohexanoyl-CoA) | 3-Oxohexanoyl-CoA + proton + Nicotinamide adenine dinucleotide - reduced ⇌ (S)-3-Hydroxyhexanoyl-CoA + Nicotinamide adenine dinucleotide | cytoplasm | 1.1.1.35 | (Klebsiella_aerogenes_CAV1320__.RAST.CDS.1057 or Klebsiella_aerogenes_CAV1320__.RAST.CDS.4495 or Klebsiella_aerogenes_CAV1320__.RAST.CDS.3040) and unknown gene | -
3-hydroxyacyl-CoA dehydrogenase (3-oxooctanoyl-CoA) | 3-Oxooctanoyl-CoA + proton + Nicotinamide adenine dinucleotide - reduced ⇌ (S)-3-Hydroxyoctanoyl-CoA + Nicotinamide adenine dinucleotide | cytoplasm | 1.1.1.35 | unknown gene and (Klebsiella_aerogenes_CAV1320__.RAST.CDS.3040 or Klebsiella_aerogenes_CAV1320__.RAST.CDS.4495 or Klebsiella_aerogenes_CAV1320__.RAST.CDS.1057) | -
3-hydroxyacyl-CoA dehydratase (3-hydroxyoctanoyl-CoA) | (S)-3-Hydroxyoctanoyl-CoA ⇌ Water + trans-Oct-2-enoyl-CoA | cytoplasm | 4.2.1.17 | Klebsiella_aerogenes_CAV1320__.RAST.CDS.3040 or Klebsiella_aerogenes_CAV1320__.RAST.CDS.4495 | -
3-hydroxyacyl-CoA dehydrogenase (3-oxodecanoyl-CoA) | 3-Oxodecanoyl-CoA + proton + Nicotinamide adenine dinucleotide - reduced ⇌ (S)-3-Hydroxydecanoyl-CoA + Nicotinamide adenine dinucleotide | cytoplasm | 1.1.1.35 | unknown gene and (Klebsiella_aerogenes_CAV1320__.RAST.CDS.3040 or Klebsiella_aerogenes_CAV1320__.RAST.CDS.1057 or Klebsiella_aerogenes_CAV1320__.RAST.CDS.4495) | -
3-hydroxyacyl-CoA dehydratase (3-hydroxydecanoyl-CoA) | (S)-3-Hydroxydecanoyl-CoA ⇌ trans-Dec-2-enoyl-CoA + Water | cytoplasm | 4.2.1.17 | Klebsiella_aerogenes_CAV1320__.RAST.CDS.3040 or Klebsiella_aerogenes_CAV1320__.RAST.CDS.4495 | -
3-hydroxyacyl-CoA dehydrogenase (3-oxododecanoyl-CoA) | 3-Oxododecanoyl-CoA + proton + Nicotinamide adenine dinucleotide - reduced ⇌ (S)-3-Hydroxydodecanoyl-CoA + Nicotinamide adenine dinucleotide | cytoplasm | 1.1.1.35 | unknown gene and (Klebsiella_aerogenes_CAV1320__.RAST.CDS.3040 or Klebsiella_aerogenes_CAV1320__.RAST.CDS.4495 or Klebsiella_aerogenes_CAV1320__.RAST.CDS.1057) | -
3-hydroxyacyl-CoA dehydratase (3-hydroxydodecanoyl-CoA) | (S)-3-Hydroxydodecanoyl-CoA ⇌ trans-Dodec-2-enoyl-CoA + Water | cytoplasm | 4.2.1.17 | Klebsiella_aerogenes_CAV1320__.RAST.CDS.4495 or Klebsiella_aerogenes_CAV1320__.RAST.CDS.3040 | -
3-hydroxyacyl-CoA dehydrogenase (3-oxotetradecanoyl-CoA) | 3-Oxotetradecanoyl-CoA + proton + Nicotinamide adenine dinucleotide - reduced ⇌ (S)-3-Hydroxytetradecanoyl-CoA + Nicotinamide adenine dinucleotide | cytoplasm | 1.1.1.35 | (Klebsiella_aerogenes_CAV1320__.RAST.CDS.3040 or Klebsiella_aerogenes_CAV1320__.RAST.CDS.1057 or Klebsiella_aerogenes_CAV1320__.RAST.CDS.4495) and unknown gene | -
3-hydroxyacyl-CoA dehydratase (3-hydroxytetradecanoyl-CoA) | (S)-3-Hydroxytetradecanoyl-CoA ⇌ Water + trans-Tetradec-2-enoyl-CoA | cytoplasm | 4.2.1.17 | Klebsiella_aerogenes_CAV1320__.RAST.CDS.3040 or Klebsiella_aerogenes_CAV1320__.RAST.CDS.4495 | -
3-hydroxyacyl-CoA dehydrogenase (3-oxohexadecanoyl-CoA) | 3-oxopalmitoyl-CoA(4-) + proton + Nicotinamide adenine dinucleotide - reduced ⇌ (S)-3-Hydroxyhexadecanoyl-CoA + Nicotinamide adenine dinucleotide | cytoplasm | 1.1.1.35 | unknown gene and (Klebsiella_aerogenes_CAV1320__.RAST.CDS.1057 or Klebsiella_aerogenes_CAV1320__.RAST.CDS.4495 or Klebsiella_aerogenes_CAV1320__.RAST.CDS.3040) | -
3-hydroxyacyl-CoA dehydratase (3-hydroxyhexadecanoyl-CoA) | (S)-3-Hydroxyhexadecanoyl-CoA ⇌ Water + trans-Hexadec-2-enoyl-CoA | cytoplasm | 4.2.1.17 | Klebsiella_aerogenes_CAV1320__.RAST.CDS.3040 or Klebsiella_aerogenes_CAV1320__.RAST.CDS.4495 | -
3-hydroxyadipyl-CoA dehydrogenase (NADH) | (3S)-3-Hydroxyadipyl-CoA + Nicotinamide adenine dinucleotide → proton + Nicotinamide adenine dinucleotide - reduced + 3-Oxoadipyl-CoA | cytoplasm | 1.1.1.35 | (Klebsiella_aerogenes_CAV1320__.RAST.CDS.4495 or Klebsiella_aerogenes_CAV1320__.RAST.CDS.1057 or Klebsiella_aerogenes_CAV1320__.RAST.CDS.3040) and unknown gene | -